A KEGG organism pathway
Organism: Xylanimonas cellulosilytica (Prokaryotes > Bacteria > Actinomycetota > Xylanimonas)
Genes are placed on KEGG's reference pathway by orthology. The organism may not use every step.

[Reaction sequence 1]
1) D-Glucose 1-phosphate => dTDP-glucose. dTTP + D-Glucose 1-phosphate <=> Diphosphate + dTDP-glucose (R02328, EC 2.7.7.24). Catalysed by glucose-1-phosphate thymidylyltransferase: Xcel_2557.
2) dTDP-glucose => dTDP-4-oxo-6-deoxy-D-glucose. dTDP-glucose <=> dTDP-4-oxo-6-deoxy-D-glucose + H2O (R06513, EC 4.2.1.46). Catalysed by dTDP-glucose 4,6-dehydratase: Xcel_2563.
3) dTDP-4-oxo-6-deoxy-D-glucose <=> dTDP-4-dehydro-beta-L-rhamnose (R06514, EC 5.1.3.13). Catalysed by dTDP-4-dehydrorhamnose 3,5-epimerase: Xcel_2560.
4) dTDP-4-dehydro-beta-L-rhamnose => dTDP-L-rhamnose. dTDP-L-rhamnose + NADP+ <=> dTDP-4-dehydro-beta-L-rhamnose + NADPH + H+ (R02777, EC 1.1.1.133). Catalysed by dTDP-4-dehydrorhamnose reductase: Xcel_2559.

The pathway described above: Polyketide sugar unit biosynthesis - Xylanimonas cellulosilytica
KEGG pathway xce00523
Class: Metabolism > Metabolism of terpenoids and polyketides

[Modules complete in this genome]
- dTDP-L-Rha biosynthesis, Glc-1P => dTDP-L-Rha (M00793)
